Carbohydrate metabolism > nucleotide sugar biosynthesis > UDP-N-acetylglucosamine biosynthesis > salvage biosynthesis > N-acetylglucosamine kinase
Zostera marina, MapMan bin assignment (PLAZA 5.0)

Identifier: 3.13.9.2.1
Parent bin: Carbohydrate metabolism > nucleotide sugar biosynthesis > UDP-N-acetylglucosamine biosynthesis > salvage biosynthesis

Genes assigned to this bin (1):
- Zosma01g35630
